Organism: Dictyostelium discoideum

Inferred computationally, by protein orthology, from the curated human pathway; names of forms and residue numbers follow that pathway's proteins.

Steps in order:

Reaction 1: activated human TAK1 phosphorylates MKK3/MKK6
MKK3, MKK6 + 2 ATP -> p-S218,T222-MAP2K3, p-S207,T211-MAP2K6 + 2 ADP
Compartment: cytosol
Enzyme or catalyst: p-IRAK2:K63-linked pUb oligo-TRAF6:free K63-linked pUb:p-TAK1complex, protein serine/threonine kinase activity (EC 2.7.11.-)
Where:
  MKK3, MKK6 = any of MAP2K3 (nek4), MAP2K6 (nek4)
  p-S218,T222-MAP2K3, p-S207,T211-MAP2K6 = any of p-S218,T222-MAP2K3 (nek4), p-S207,T211-MAP2K6 (nek4)
  p-S218,T222-MAP2K3 (nek4): with O-phospho-L-serine at 218, O-phospho-L-threonine at 222
  p-S207,T211-MAP2K6 (nek4): with O-phospho-L-serine at 207, O-phospho-L-threonine at 211
  p-IRAK2:K63-linked pUb oligo-TRAF6:free K63-linked pUb:p-TAK1complex = complex of p-IRAK2:K63-linked pUb oligo-TRAF6, 3 Ghost homologue of p-T184,T187-MAP3K7, 3 K63polyUb
  p-IRAK2:K63-linked pUb oligo-TRAF6 = complex of 3 Homologues of K63polyUb-TRAF6, p-IRAK2 (DDB_G0286465)
  Homologues of K63polyUb-TRAF6 = any of K63polyUb-TRAF6 (zfaA), K63polyUb-TRAF6 (DDB_G0268444), K63polyUb-TRAF6 (DDB_G0293202), K63polyUb-TRAF6 (DDB_G0291023), K63polyUb-TRAF6 (DDB_G0290971), K63polyUb-TRAF6 (DDB_G0290965), K63polyUb-TRAF6 (DDB_G0290931), K63polyUb-TRAF6 (DDB_G0290883), K63polyUb-TRAF6 (DDB_G0288619), K63polyUb-TRAF6 (DDB_G0285149), K63polyUb-TRAF6 (DDB_G0279745), K63polyUb-TRAF6 (DDB_G0278183), K63polyUb-TRAF6 (DDB_G0278133), K63polyUb-TRAF6 (DDB_G0272602), K63polyUb-TRAF6 (DDB_G0273433), K63polyUb-TRAF6 (DDB_G0273435), K63polyUb-TRAF6 (DDB_G0272454), K63polyUb-TRAF6 (DDB_G0272098), K63polyUb-TRAF6 (DDB_G0267754), K63polyUb-TRAF6 (DDB_G0267744), K63polyUb-TRAF6 (DDB_G0272340), K63polyUb-TRAF6 (DDB_G0277243), K63polyUb-TRAF6 (DDB_G0272348), K63polyUb-TRAF6 (DDB_G0272829)
  K63polyUb-TRAF6 (zfaA): with ubiquitinylated lysine at 124
  K63polyUb-TRAF6 (DDB_G0268444): with ubiquitinylated lysine at 124
  K63polyUb-TRAF6 (DDB_G0293202): with ubiquitinylated lysine at 124
  K63polyUb-TRAF6 (DDB_G0291023): with ubiquitinylated lysine at 124
  K63polyUb-TRAF6 (DDB_G0290971): with ubiquitinylated lysine at 124
  K63polyUb-TRAF6 (DDB_G0290965): with ubiquitinylated lysine at 124
  K63polyUb-TRAF6 (DDB_G0290931): with ubiquitinylated lysine at 124
  K63polyUb-TRAF6 (DDB_G0290883): with ubiquitinylated lysine at 124
  K63polyUb-TRAF6 (DDB_G0288619): with ubiquitinylated lysine at 124
  K63polyUb-TRAF6 (DDB_G0285149): with ubiquitinylated lysine at 124
  K63polyUb-TRAF6 (DDB_G0279745): with ubiquitinylated lysine at 124
  K63polyUb-TRAF6 (DDB_G0278183): with ubiquitinylated lysine at 124
  K63polyUb-TRAF6 (DDB_G0278133): with ubiquitinylated lysine at 124
  K63polyUb-TRAF6 (DDB_G0272602): with ubiquitinylated lysine at 124
  K63polyUb-TRAF6 (DDB_G0273433): with ubiquitinylated lysine at 124
  K63polyUb-TRAF6 (DDB_G0273435): with ubiquitinylated lysine at 124
  K63polyUb-TRAF6 (DDB_G0272454): with ubiquitinylated lysine at 124
  K63polyUb-TRAF6 (DDB_G0272098): with ubiquitinylated lysine at 124
  K63polyUb-TRAF6 (DDB_G0267754): with ubiquitinylated lysine at 124
  K63polyUb-TRAF6 (DDB_G0267744): with ubiquitinylated lysine at 124
  K63polyUb-TRAF6 (DDB_G0272340): with ubiquitinylated lysine at 124
  K63polyUb-TRAF6 (DDB_G0277243): with ubiquitinylated lysine at 124
  K63polyUb-TRAF6 (DDB_G0272348): with ubiquitinylated lysine at 124
  K63polyUb-TRAF6 (DDB_G0272829): with ubiquitinylated lysine at 124
  p-IRAK2 (DDB_G0286465): with phosphorylated residue
References, PMID: 15837794, 8533096, 8622669, 16186825
Followed by: step 2

Reaction 2: Phosphorylated MKK3/MKK6 migrates to nucleus
p-S218,T222-MAP2K3, p-S207,T211-MAP2K6 [cytosol] -> p-S189,T193-MAP2K3, p-S207,T211-MAP2K6 [nucleoplasm]
Where:
  p-S189,T193-MAP2K3, p-S207,T211-MAP2K6 = any of p-S218,T222-MAP2K3 (nek4), p-S207,T211-MAP2K6 (nek4)
References, PMID: 7535770, 9768359
Leads on, in another pathway, to: MAP2K6 phosphorylates PIP4K2B

Participating genes (26): DDB_G0267744, DDB_G0267754, DDB_G0268444, DDB_G0272098, DDB_G0272340, DDB_G0272348, DDB_G0272454, DDB_G0272602, DDB_G0272829, DDB_G0273433, DDB_G0273435, DDB_G0277243, DDB_G0278133, DDB_G0278183, DDB_G0279745, DDB_G0285149, DDB_G0286465, DDB_G0288619, DDB_G0290883, DDB_G0290931, DDB_G0290965, DDB_G0290971, DDB_G0291023, DDB_G0293202, nek4, zfaA

Pathway: activated TAK1 mediates p38 MAPK activation
Reactome R-DDI-450302; GO: p38MAPK cascade (GO:0038066)

Part of: MAP kinase activation

References, PMID: 15837794, 8533096, 10878576, 8622669, 26988982